Pathway: Exopolysaccharide biosynthesis - Prevotella heparinolytica
KEGG pathway bhf00543
Organism: Prevotella heparinolytica (Prokaryotes > Bacteria > Bacteroidota > Bacteroides)
Projected from a reference pathway through KEGG orthologs, so not all of it need apply to this organism.
Class: Metabolism > Glycan biosynthesis and metabolism

Genes
C3V43_06935: membrane-bound O-acyltransferase family protein [K19294]
C3V43_09285: serine acetyltransferase [K00640; EC 2.3.1.30]
